# Amino acid metabolism > amino acid degradation > lysine > bifunctional lysine ketoglutarate reductase and saccharopine dehydrogenase

Organism: Cucumis sativus
Source: MapMan bin assignment (MapMan store resource 536)

Genes assigned to this bin (1):
- csav3_1g041440

Identifier: 4.6.4.1
Parent bin: Amino acid metabolism > amino acid degradation > lysine
